Fatty acid metabolism in Aptenodytes patagonicus

Class: Lipid metabolism. Proteins placed by automatic annotation (unreviewed entries).

Member: palmitoyl-CoA hydrolase (EC 3.1.2.2). Genes: Acot11 (FQA23_0000310, A0A8J4LBS6)
  hexadecanoyl-CoA + H2O = hexadecanoate + CoA + H(+) [RHEA:16645]
  tetradecanoyl-CoA + H2O = tetradecanoate + CoA + H(+) [RHEA:40119]
  dodecanoyl-CoA + H2O = dodecanoate + CoA + H(+) [RHEA:30135]
  butanoyl-CoA + H2O = butanoate + CoA + H(+) [RHEA:40111]
Member. Genes: ACOT12 (FQA23_0004055, A0A8J4LFR2)
  butanoyl-CoA + H2O = butanoate + CoA + H(+) [RHEA:40111]
Other members. Genes: FQA23_0002845 (A0A8J4LIL9)
